Organism: Arabis alpina
Source: PlantRegMap
Method: promoter motif matches that lie in conserved elements or pass the FunTFBS conservation filter

Targets with a functional binding site (FunTFBS) (519):
AALP_AA1G002800, AALP_AA1G015300, AALP_AA1G020000, AALP_AA1G021500, AALP_AA1G055300, AALP_AA1G055400, AALP_AA1G062100, AALP_AA1G065800, AALP_AA1G066200, AALP_AA1G092200, AALP_AA1G113900, AALP_AA1G118200, AALP_AA1G154400, AALP_AA1G168100, AALP_AA1G168900, AALP_AA1G173700, AALP_AA1G175600, AALP_AA1G176100, AALP_AA1G177200, AALP_AA1G179400, AALP_AA1G180800, AALP_AA1G187000, AALP_AA1G192600, AALP_AA1G196500, AALP_AA1G196900,
AALP_AA1G200300, AALP_AA1G201200, AALP_AA1G204700, AALP_AA1G204800, AALP_AA1G205000, AALP_AA1G210200, AALP_AA1G221600, AALP_AA1G229400, AALP_AA1G230400, AALP_AA1G251000, AALP_AA1G258100, AALP_AA1G258200, AALP_AA1G258500, AALP_AA1G278200, AALP_AA1G279500, AALP_AA1G280700, AALP_AA1G301200, AALP_AA1G307500, AALP_AA1G311300, AALP_AA1G320300, AALP_AA1G323100, AALP_AA1G339800, AALP_AA1G339900, AALP_AA2G006300, AALP_AA2G008800,
AALP_AA2G010600, AALP_AA2G011000, AALP_AA2G017400, AALP_AA2G017800, AALP_AA2G021800, AALP_AA2G025100, AALP_AA2G032000, AALP_AA2G043100, AALP_AA2G051800, AALP_AA2G055200, AALP_AA2G058100, AALP_AA2G061000, AALP_AA2G063000, AALP_AA2G071300, AALP_AA2G074800, AALP_AA2G076500, AALP_AA2G076900, AALP_AA2G078400, AALP_AA2G086700, AALP_AA2G097600, AALP_AA2G112400, AALP_AA2G116500, AALP_AA2G117200, AALP_AA2G121200, AALP_AA2G128500,
AALP_AA2G132400, AALP_AA2G133300, AALP_AA2G138300, AALP_AA2G148900, AALP_AA2G149000, AALP_AA2G152000, AALP_AA2G158200, AALP_AA2G167200, AALP_AA2G177100, AALP_AA2G177300, AALP_AA2G181300, AALP_AA2G183800, AALP_AA2G188600, AALP_AA2G199000, AALP_AA2G207400, AALP_AA2G220600, AALP_AA2G223500, AALP_AA2G234700, AALP_AA2G235800, AALP_AA2G236300, AALP_AA2G249400, AALP_AA2G254400, AALP_AA2G257300, AALP_AA2G260700, AALP_AA2G263100,
AALP_AA3G002000, AALP_AA3G006900, AALP_AA3G009400, AALP_AA3G009500, AALP_AA3G009700, AALP_AA3G017000, AALP_AA3G029800, AALP_AA3G045500, AALP_AA3G048500, AALP_AA3G052700, AALP_AA3G058500, AALP_AA3G068000, AALP_AA3G077700, AALP_AA3G083900, AALP_AA3G092000, AALP_AA3G092800, AALP_AA3G093400, AALP_AA3G097000, AALP_AA3G100000, AALP_AA3G103300, AALP_AA3G103400, AALP_AA3G103500, AALP_AA3G104000, AALP_AA3G104100, AALP_AA3G110600,
AALP_AA3G113900, AALP_AA3G115800, AALP_AA3G115900, AALP_AA3G121000, AALP_AA3G123900, AALP_AA3G124000, AALP_AA3G124100, AALP_AA3G126200, AALP_AA3G127000, AALP_AA3G134300, AALP_AA3G140500, AALP_AA3G160300, AALP_AA3G165200, AALP_AA3G188400, AALP_AA3G196500, AALP_AA3G198500, AALP_AA3G206800, AALP_AA3G209500, AALP_AA3G211500, AALP_AA3G223900, AALP_AA3G243200, AALP_AA3G244800, AALP_AA3G263700, AALP_AA3G263800, AALP_AA3G270400,
AALP_AA3G276600, AALP_AA3G280000, AALP_AA3G283700, AALP_AA3G286400, AALP_AA3G299400, AALP_AA3G322000, AALP_AA3G323300, AALP_AA3G343300, AALP_AA3G352200, AALP_AA4G000200, AALP_AA4G001500, AALP_AA4G002100, AALP_AA4G025200, AALP_AA4G026700, AALP_AA4G037800, AALP_AA4G041000, AALP_AA4G042700, AALP_AA4G046200, AALP_AA4G047800, AALP_AA4G055700, AALP_AA4G064000, AALP_AA4G064400, AALP_AA4G075300, AALP_AA4G078200, AALP_AA4G086300,
AALP_AA4G086700, AALP_AA4G099600, AALP_AA4G111000, AALP_AA4G115500, AALP_AA4G117000, AALP_AA4G120400, AALP_AA4G120500, AALP_AA4G128000, AALP_AA4G147100, AALP_AA4G147200, AALP_AA4G148100, AALP_AA4G150400, AALP_AA4G152800, AALP_AA4G159600, AALP_AA4G160700, AALP_AA4G163800, AALP_AA4G165400, AALP_AA4G168300, AALP_AA4G169200, AALP_AA4G171400, AALP_AA4G179200, AALP_AA4G186200, AALP_AA4G186500, AALP_AA4G191200, AALP_AA4G192100,
AALP_AA4G192900, AALP_AA4G193000, AALP_AA4G203900, AALP_AA4G204400, AALP_AA4G204500, AALP_AA4G207400, AALP_AA4G210500, AALP_AA4G212200, AALP_AA4G220900, AALP_AA4G243100, AALP_AA4G251100, AALP_AA4G255200, AALP_AA4G265400, AALP_AA4G268500, AALP_AA5G001400, AALP_AA5G002300, AALP_AA5G004000, AALP_AA5G004100, AALP_AA5G018400, AALP_AA5G022600, AALP_AA5G023200, AALP_AA5G032700, AALP_AA5G033300, AALP_AA5G036000, AALP_AA5G042400,
AALP_AA5G045400, AALP_AA5G053400, AALP_AA5G055400, AALP_AA5G062100, AALP_AA5G067700, AALP_AA5G068000, AALP_AA5G084700, AALP_AA5G086100, AALP_AA5G091500, AALP_AA5G095800, AALP_AA5G097600, AALP_AA5G101800, AALP_AA5G122700, AALP_AA5G124000, AALP_AA5G124100, AALP_AA5G124600, AALP_AA5G134100, AALP_AA5G146300, AALP_AA5G150800, AALP_AA5G152500, AALP_AA5G158500, AALP_AA5G159200, AALP_AA5G165700, AALP_AA5G167300, AALP_AA5G167800,
AALP_AA5G167900, AALP_AA5G171700, AALP_AA5G195000, AALP_AA5G199700, AALP_AA5G215600, AALP_AA5G217900, AALP_AA5G221600, AALP_AA5G225900, AALP_AA5G226200, AALP_AA5G234200, AALP_AA5G234500, AALP_AA5G248500, AALP_AA5G249400, AALP_AA5G254400, AALP_AA5G272600, AALP_AA5G273600, AALP_AA5G279700, AALP_AA5G281500, AALP_AA5G293500, AALP_AA6G006100, AALP_AA6G017500, AALP_AA6G025500, AALP_AA6G034100, AALP_AA6G038400, AALP_AA6G059000,
AALP_AA6G062800, AALP_AA6G070700, AALP_AA6G075000, AALP_AA6G075600, AALP_AA6G084200, AALP_AA6G106800, AALP_AA6G108100, AALP_AA6G112600, AALP_AA6G116200, AALP_AA6G118600, AALP_AA6G125000, AALP_AA6G126100, AALP_AA6G136100, AALP_AA6G136800, AALP_AA6G139100, AALP_AA6G146000, AALP_AA6G154600, AALP_AA6G156400, AALP_AA6G157600, AALP_AA6G164800, AALP_AA6G170900, AALP_AA6G173900, AALP_AA6G185800, AALP_AA6G192300, AALP_AA6G197000,
AALP_AA6G203000, AALP_AA6G203100, AALP_AA6G204200, AALP_AA6G208700, AALP_AA6G230600, AALP_AA6G232900, AALP_AA6G237400, AALP_AA6G252500, AALP_AA6G257100, AALP_AA6G259600, AALP_AA6G259900, AALP_AA6G272100, AALP_AA6G274700, AALP_AA6G284400, AALP_AA6G285400, AALP_AA6G285500, AALP_AA6G290000, AALP_AA6G291900, AALP_AA6G293300, AALP_AA6G299900, AALP_AA6G300000, AALP_AA6G303900, AALP_AA6G304000, AALP_AA6G312900, AALP_AA6G330600,
AALP_AA6G339900, AALP_AA6G352900, AALP_AA6G354700, AALP_AA7G009100, AALP_AA7G011900, AALP_AA7G014200, AALP_AA7G015900, AALP_AA7G022200, AALP_AA7G036400, AALP_AA7G040000, AALP_AA7G040100, AALP_AA7G047200, AALP_AA7G051800, AALP_AA7G056400, AALP_AA7G056800, AALP_AA7G068200, AALP_AA7G075300, AALP_AA7G077200, AALP_AA7G084100, AALP_AA7G084500, AALP_AA7G085100, AALP_AA7G091000, AALP_AA7G092700, AALP_AA7G093000, AALP_AA7G093900,
AALP_AA7G095700, AALP_AA7G098000, AALP_AA7G109800, AALP_AA7G116700, AALP_AA7G118300, AALP_AA7G132700, AALP_AA7G134300, AALP_AA7G142100, AALP_AA7G148200, AALP_AA7G149700, AALP_AA7G153100, AALP_AA7G161100, AALP_AA7G163100, AALP_AA7G178600, AALP_AA7G180700, AALP_AA7G193500, AALP_AA7G204400, AALP_AA7G215800, AALP_AA7G227100, AALP_AA7G237700, AALP_AA7G244900, AALP_AA7G253500, AALP_AA7G257400, AALP_AA7G259600, AALP_AA7G259900,
AALP_AA7G272400, AALP_AA8G013100, AALP_AA8G017500, AALP_AA8G020700, AALP_AA8G031300, AALP_AA8G031600, AALP_AA8G033000, AALP_AA8G038100, AALP_AA8G045200, AALP_AA8G045300, AALP_AA8G046400, AALP_AA8G047900, AALP_AA8G048000, AALP_AA8G048200, AALP_AA8G049900, AALP_AA8G050000, AALP_AA8G050100, AALP_AA8G052700, AALP_AA8G073800, AALP_AA8G076800, AALP_AA8G077100, AALP_AA8G078500, AALP_AA8G082300, AALP_AA8G082400, AALP_AA8G082700,
AALP_AA8G087500, AALP_AA8G089200, AALP_AA8G090600, AALP_AA8G092800, AALP_AA8G092900, AALP_AA8G096300, AALP_AA8G101600, AALP_AA8G102200, AALP_AA8G104600, AALP_AA8G104700, AALP_AA8G111300, AALP_AA8G119600, AALP_AA8G121300, AALP_AA8G124700, AALP_AA8G148700, AALP_AA8G157000, AALP_AA8G162900, AALP_AA8G171500, AALP_AA8G171600, AALP_AA8G182600, AALP_AA8G201300, AALP_AA8G203300, AALP_AA8G249000, AALP_AA8G251700, AALP_AA8G256900,
AALP_AA8G257700, AALP_AA8G277600, AALP_AA8G283600, AALP_AA8G285000, AALP_AA8G285200, AALP_AA8G285500, AALP_AA8G290400, AALP_AA8G293200, AALP_AA8G294700, AALP_AA8G306300, AALP_AA8G308700, AALP_AA8G314300, AALP_AA8G316200, AALP_AA8G316800, AALP_AA8G317500, AALP_AA8G321100, AALP_AA8G327400, AALP_AA8G328000, AALP_AA8G337400, AALP_AA8G339200, AALP_AA8G339300, AALP_AA8G339500, AALP_AA8G339600, AALP_AA8G340900, AALP_AA8G342300,
AALP_AA8G342700, AALP_AA8G342800, AALP_AA8G346900, AALP_AA8G354800, AALP_AA8G369900, AALP_AA8G372100, AALP_AA8G372200, AALP_AA8G374000, AALP_AA8G374700, AALP_AA8G380800, AALP_AA8G382300, AALP_AA8G410200, AALP_AA8G411700, AALP_AA8G412200, AALP_AA8G412300, AALP_AA8G414100, AALP_AA8G417300, AALP_AA8G422800, AALP_AA8G422900, AALP_AA8G432900, AALP_AA8G437300, AALP_AA8G439200, AALP_AA8G440200, AALP_AA8G440300, AALP_AA8G442100,
AALP_AA8G442200, AALP_AA8G445800, AALP_AA8G450400, AALP_AA8G457100, AALP_AA8G460100, AALP_AA8G471700, AALP_AA8G472400, AALP_AA8G481500, AALP_AA8G485700, AALP_AA8G502600, AALP_AA8G503500, AALP_AA8G511300, AALP_AA8G511500, AALP_AA8G511800, AALP_AAs39757U000300, AALP_AAs40209U000100, AALP_AAs42393U000600, AALP_AAs42753U000200, AALP_AAs43675U000200, AALP_AAs44256U000200, AALP_AAs44256U000300, AALP_AAs45999U000300, AALP_AAs46448U000300, AALP_AAs47561U001000, AALP_AAs48252U001200,
AALP_AAs48615U000200, AALP_AAs52045U000300, AALP_AAs56901U000100, AALP_AAs57561U000200, AALP_AAs60001U000300, AALP_AAs60498U000100, AALP_AAs61025U000300, AALP_AAs61625U000200, AALP_AAs64694U000300, AALP_AAs65278U000100, AALP_AAs67487U000300, AALP_AAs67853U000100, AALP_AAs68934U000200, AALP_AAs68934U000300, AALP_AAs72757U000200, AALP_AAs74153U000300, MLO, PFK, TOP6A

Targets with a motif in a conserved element (1009):
AALP_AA2G259500, AALP_AA8G088600, AALP_AA8G444000, AALP_AA4G135300, AALP_AA5G077400, AALP_AA1G332200, AALP_AA4G025000, AALP_AA4G161700, AALP_AA3G218800, AALP_AA3G137500, AALP_AA8G088900, AALP_AA1G248800, AALP_AA5G292900, AALP_AA8G314800, AALP_AA8G310800, AALP_AA8G120600, AALP_AA7G152400, AALP_AA8G464400, AALP_AA3G002100, AALP_AA3G079700, AALP_AA1G171600, AALP_AA5G093200, AALP_AA5G077500, AALP_AA4G272400, AALP_AA4G207900,
AALP_AA1G115700, AALP_AA5G136900, AALP_AA6G197500, AALP_AA1G267000, AALP_AA6G061200, AALP_AA6G077100, AALP_AA4G092900, AALP_AA2G079000, AALP_AA3G207900, AALP_AAs71746U000200, AALP_AA8G180800, AALP_AA1G103400, AALP_AA5G097500, AALP_AAs42083U000100, AALP_AA3G257100, AALP_AA5G074000, AALP_AAs50448U000500, AALP_AA7G012900, AALP_AA8G082900, AALP_AA7G103100, AALP_AA8G031500, AALP_AA4G144000, AALP_AA4G153700, AALP_AA3G022300, AALP_AA1G182600,
AALP_AA3G170500, AALP_AA2G115900, AALP_AA6G149700, AALP_AAs66747U002300, AALP_AA4G160200, AALP_AA2G241900, AALP_AA8G026800, AALP_AA3G142800, AALP_AA4G202200, AALP_AA7G266400, AALP_AA5G288600, AALP_AA6G198300, AALP_AA2G055100, AALP_AA3G007800, AALP_AA4G243200, AALP_AA8G486000, AALP_AA6G301200, AALP_AA3G167100, AALP_AA3G089600, AALP_AA4G160500, AALP_AA4G242800, AALP_AA2G148800, AALP_AAs40498U000700, AALP_AA6G283800, AALP_AA5G101200,
AALP_AA3G230600, AALP_AA3G355200, AALP_AAs59949U000400, AALP_AA6G083900, AALP_AA3G107000, AALP_AA4G035600, AALP_AA4G108700, AALP_AA1G200800, AALP_AA8G205000, AALP_AA4G201000, AALP_AA5G172200, AALP_AA4G233000, AALP_AA1G018300, AALP_AA3G171100, AALP_AA4G189800, AALP_AA6G203500, AALP_AA8G493000, AALP_AA6G113200, AALP_AA8G170600, AALP_AA8G467800, AALP_AA8G167800, AALP_AA4G145500, AALP_AA3G262800, AALP_AA8G258600, AALP_AAs43532U000100,
AALP_AA3G169300, AALP_AA6G283900, AALP_AA1G022900, AALP_AA1G142300, AALP_AA6G096200, AALP_AA6G040100, AALP_AAs55560U000700, AALP_AA3G360900, AALP_AA5G007200, AALP_AA3G025500, AALP_AA2G170100, AALP_AA1G190400, AALP_AA2G216800, AALP_AA6G224000, AALP_AA1G247500, AALP_AA7G261700, AALP_AA1G158100, AALP_AA7G042800, AALP_AA1G014100, AALP_AA5G213200, AALP_AA3G337400, AALP_AA1G235500, AALP_AA5G055500, AALP_AA7G235900, AALP_AA1G016800,
AALP_AA4G153300, AALP_AA3G359200, AALP_AA4G083400, AALP_AA7G078500, AALP_AA8G337900, AALP_AA8G237000, AALP_AA7G023700, AALP_AA6G040200, AALP_AA8G513700, AALP_AA5G014000, AALP_AA1G171200, AALP_AA6G073100, AALP_AA1G083900, AALP_AA2G249000, AALP_AA5G084400, AALP_AA3G326400, AALP_AA2G024900, AALP_AA6G230800, AALP_AA8G256200, AALP_AA2G156500, AALP_AA8G402100, AALP_AA8G473700, AALP_AA8G178000, AALP_AA5G236300, AALP_AA2G178400,
AALP_AA3G147100, AALP_AA4G145700, AALP_AAs63430U000100, AALP_AA5G197600, AALP_AA7G133500, AALP_AA5G274300, AALP_AA7G068100, AALP_AA1G031700, AALP_AA5G225800, AALP_AA1G149600, AALP_AA8G093700, AALP_AA8G012200, AALP_AA8G041900, AALP_AA1G031300, MED4, AALP_AA7G012800, AALP_AA5G181100, AALP_AA3G371000, AALP_AA8G424200, AALP_AA1G143400, AALP_AA1G035900, AALP_AA2G054200, AALP_AA8G238700, AALP_AA7G258900, AALP_AA4G240900,
AALP_AA3G022800, AALP_AA3G334900, AALP_AA4G269900, AALP_AA7G144000, AALP_AA3G126500, AALP_AA1G040400, AALP_AA6G210200, AALP_AA5G039300, AALP_AA8G429000, AALP_AA3G173300, AALP_AA2G186200, AALP_AA8G189000, AALP_AA1G294300, AALP_AA1G055200, AALP_AA4G142600, AALP_AA5G074200, AALP_AA5G000600, AALP_AA7G182100, AALP_AA5G226500, AALP_AA6G339800, AALP_AA2G191600, AALP_AA1G112300, AALP_AA6G055100, AALP_AA8G465200, AALP_AA6G038700,
AALP_AA5G242400, AALP_AA2G065400, AALP_AA2G257200, AALP_AA7G148000, AALP_AA3G332200, AALP_AA6G337900, AALP_AA8G425300, AALP_AAs74153U000100, AALP_AA7G238400, AALP_AAs63180U000500, AALP_AA7G091600, AALP_AA6G291500, AALP_AA3G336300, AALP_AA7G161000, AALP_AA6G208000, AALP_AA2G152300, AALP_AA8G052400, AALP_AA5G082000, AALP_AA7G202000, AALP_AA1G333000, AALP_AA1G090800, AALP_AA7G143100, AALP_AA6G141600, AALP_AA8G198600, AALP_AA8G039900,
AALP_AA7G218000, AALP_AA7G143200, AALP_AA2G197300, AALP_AA2G176000, AALP_AA3G106100, AALP_AA7G147500, AALP_AA6G025300, AALP_AA2G135800, AALP_AA6G297400, AALP_AA8G512500, AALP_AA7G231600, AALP_AA1G034200, AALP_AA5G291900, AALP_AA7G102000, AALP_AA8G463900, AALP_AA8G224900, AALP_AA8G113000, AALP_AA7G229100, AALP_AA6G203700, AALP_AA8G118500, AALP_AA1G134000, AALP_AA8G364500, AALP_AA3G048100, AALP_AA1G114600, AALP_AA3G359900,
AALP_AA8G147500, AALP_AA1G191000, AALP_AA3G031200, AALP_AA3G253700, AALP_AA3G339600, AALP_AA6G126700, AALP_AA4G146300, AALP_AA1G200600, AALP_AA3G225800, AALP_AA8G288200, AALP_AA6G101800, AALP_AA4G069900, AALP_AA1G202700, AALP_AA8G208700, AALP_AA6G101400, AALP_AA7G279700, AALP_AA6G144600, AALP_AAs42556U000600, AALP_AA3G141400, AALP_AA8G109100, AALP_AA8G176600, AALP_AA6G307400, AALP_AA1G318700, AALP_AA5G009300, AALP_AA3G377000,
AALP_AA5G147000, AALP_AA4G223100, AALP_AA6G208200, AALP_AA1G254200, AALP_AA8G274500, AALP_AA2G120100, AALP_AA6G307100, AALP_AA1G014500, AALP_AA3G308000, AALP_AA3G195800, AALP_AA6G295300, AALP_AA4G223300, AALP_AA3G308900, AALP_AA1G008800, AALP_AA3G315700, AALP_AAs61696U000100, AALP_AA6G116300, AALP_AA5G113000, AALP_AA6G336100, AALP_AA4G136200, AALP_AA3G252200, AALP_AA3G321500, AALP_AA1G029200, AALP_AA7G231500, AALP_AA8G140500,
AALP_AA4G242600, AALP_AA1G054000, AALP_AA3G293900, AALP_AA6G234500, AALP_AA4G192700, AALP_AA1G256600, AALP_AA8G199900, AALP_AA6G208400, AALP_AA4G246600, AALP_AA8G437600, AALP_AA3G364100, AALP_AAs73517U000100, AALP_AA3G040300, AALP_AA6G055900, AALP_AA8G319900, AALP_AA3G000100, AALP_AA6G290300, AALP_AA1G306900, AALP_AA4G107600, AALP_AA1G255900, AALP_AA3G130600, AALP_AA5G201900, AALP_AA6G101300, AALP_AA8G180300, AALP_AA5G257800,
AALP_AA3G067200, AALP_AAs68488U001300, AALP_AA4G223000, AALP_AA1G349100, AALP_AA8G307500, AALP_AA2G112600, AALP_AA6G037600, AALP_AA1G294400, AALP_AA3G309000, AALP_AA6G209900, AALP_AA8G479200, AALP_AA1G186300, AALP_AA8G510400, AALP_AA4G073800, AALP_AA4G220600, AALP_AA2G009700, AALP_AA5G292800, AALP_AA8G480500, AALP_AA5G161200, AALP_AA2G249200, AALP_AA6G095500, AALP_AA8G426000, AALP_AA3G105800, AALP_AA8G374800, AALP_AAs60811U000100,
AALP_AA8G298200, AALP_AA8G337200, AALP_AA3G360800, AALP_AA6G058500, AALP_AAs42443U000100, AALP_AA7G042000, AALP_AA3G076800, AALP_AA4G157600, AALP_AA5G191200, AALP_AA7G255200, AALP_AA2G235600, AALP_AA1G018900, AALP_AA7G111600, AALP_AA4G182200, AALP_AA2G213100, AALP_AA8G045500, AALP_AA5G134800, AALP_AA3G182600, AALP_AA4G046400, AALP_AA5G132900, AALP_AA8G237700, AALP_AA7G101200, AALP_AA8G265700, AALP_AA1G192900, AALP_AA4G168900,
AALP_AA4G095200, AALP_AA5G103100, AALP_AA6G259000, AALP_AA3G068400, AALP_AA7G073900, AALP_AA1G109400, AALP_AA8G275300, AALP_AA8G352500, AALP_AA6G078300, AALP_AA3G143600, AALP_AA8G089700, AALP_AA7G191000, AALP_AA7G263700, AALP_AA1G073000, AALP_AA8G207100, AALP_AA2G149500, AALP_AA8G493200, AALP_AA4G198400, AALP_AA3G080600, AALP_AA6G315100, AALP_AA4G269200, AALP_AA5G165600, AALP_AA3G051400, AALP_AA8G156700, AALP_AA6G119900,
AALP_AA3G204700, AALP_AA1G009200, AALP_AA4G235200, AALP_AA8G125800, AALP_AA1G016100, AALP_AA8G429900, AALP_AA6G001200, AALP_AA8G276300, AALP_AA4G130300, AALP_AA8G314700, AALP_AA6G202600, AALP_AA2G189700, AALP_AA3G107300, AALP_AA8G028900, AALP_AA1G096000, AALP_AA3G117600, AALP_AA7G147600, AALP_AA5G070800, AALP_AA6G156000, AALP_AA3G369900, AALP_AA1G199400, AALP_AA8G099100, AALP_AAs67877U000100, AALP_AA4G135800, AALP_AA8G211100,
AALP_AA6G000300, AALP_AA8G183600, AALP_AA3G043000, AALP_AA1G013300, AALP_AA2G063500, AALP_AA8G502100, AALP_AA6G128100, AALP_AA8G385800, AALP_AA8G202000, AALP_AA1G014200, AALP_AA4G128700, AALP_AAs46970U000100, AALP_AA7G185600, AALP_AA5G265300, AALP_AA5G214400, AALP_AA8G197400, AALP_AA6G326300, AALP_AA5G225700, AALP_AA2G038400, AALP_AA6G276000, PFK, AALP_AA1G015000, AALP_AA3G371500, AALP_AA3G318600, AALP_AA8G443900,
AALP_AA1G114400, AALP_AA1G330200, AALP_AA8G484700, AALP_AA6G047200, AALP_AA3G291500, AALP_AA4G185700, AALP_AA7G147900, AALP_AA6G355300, AALP_AA8G404300, AALP_AA8G446600, AALP_AA8G493100, AALP_AA8G479800, AALP_AA5G290500, AALP_AA3G103100, AALP_AA5G000700, AALP_AA1G263300, AALP_AA3G372700, AALP_AA5G281800, AALP_AA3G005900, AALP_AA6G016200, AALP_AA6G260900, AALP_AA7G156700, AALP_AA8G148200, AALP_AA3G181300, AALP_AA5G262000,
AALP_AA2G073500, AALP_AA1G153400, AALP_AA7G113200, AALP_AA1G140400, AALP_AA3G034000, AALP_AA8G470700, AALP_AA8G236700, AALP_AA5G255700, AALP_AA1G120900, AALP_AA3G349300, AALP_AA8G237600, AALP_AA6G169000, AALP_AA1G067500, AALP_AA8G009600, AALP_AA6G062900, AALP_AA3G357700, AALP_AA6G202500, AALP_AA7G163000, AALP_AA7G002400, AALP_AA2G036700, AALP_AA1G276600, AALP_AA8G261400, AALP_AA1G338400, AALP_AA1G204600, AALP_AA4G238600,
AALP_AA4G075600, AALP_AA6G083400, AALP_AA1G193400, AALP_AA3G100700, AALP_AA8G307400, AALP_AA4G220300, AALP_AA6G283500, AALP_AA3G171200, AALP_AA3G207500, AALP_AA1G186400, AALP_AA4G232000, AALP_AA6G324400, AALP_AA8G005900, AALP_AA1G114800, AALP_AA1G187100, AALP_AA4G038500, AALP_AA8G505800, AALP_AA8G401900, AALP_AA8G389600, AALP_AA5G079500, AALP_AA1G320200, AALP_AA4G149500, AALP_AA7G170900, AALP_AA7G041000, AALP_AA5G000400,
AALP_AA1G158800, AALP_AA8G088200, AALP_AA3G006600, AALP_AA8G017800, AALP_AA3G135100, AALP_AA4G174300, AALP_AA1G125100, AALP_AA5G233000, AALP_AA5G290600, AALP_AAs51970U000300, AALP_AA8G376600, AALP_AA1G062500, AALP_AA6G139900, AALP_AA8G342900, AALP_AA3G083300, AALP_AA3G222600, AALP_AA1G109200, AALP_AA2G051600, AALP_AA7G225900, AALP_AA3G200300, AALP_AA8G337800, AALP_AA5G288500, AALP_AA3G101300, AALP_AA8G504900, AALP_AA7G268500,
AALP_AA6G025000, AALP_AA5G293000, AALP_AA6G313900, AALP_AA5G090800, AALP_AA2G200400, AALP_AA8G140400, AALP_AA8G222000, AALP_AA7G264500, AALP_AA5G201800, AALP_AA1G269700, AALP_AA8G484800, AALP_AA8G248300, AALP_AA1G342000, AALP_AA8G465600, AALP_AA8G367800, AALP_AA5G088900, AALP_AA4G103400, AALP_AA5G242600, AALP_AA7G250100, AALP_AAs74346U000200, AALP_AA7G073000, AALP_AA8G496900, AALP_AA3G099700, AALP_AA7G076100, AALP_AA2G000100,
AALP_AA8G412600, AALP_AA8G106100, AALP_AA1G287700, AALP_AA7G127500, AALP_AA3G134800, AALP_AA4G271000, AALP_AA5G000900, AALP_AA4G081200, AALP_AA4G123400, AALP_AAs39056U000200, AALP_AAs45999U001400, AALP_AA7G265300, AALP_AA5G174300, AALP_AA6G013400, AALP_AA6G348000, AALP_AAs62519U000200, AALP_AA5G276200, AALP_AA2G256600, AALP_AA1G136000, AALP_AA1G224100, AALP_AA1G158200, AALP_AA8G262600, AALP_AA1G160500, AALP_AA5G000100, AALP_AA8G368600,
AALP_AA8G337700, AALP_AA4G145600, AALP_AA5G158100, AALP_AA6G054000, AALP_AA6G348200, AALP_AA1G038200, AALP_AAs60586U000100, AALP_AA6G037700, AALP_AA6G146800, AALP_AA1G177300, AALP_AA1G071100, AALP_AA8G066600, AALP_AA4G096800, AALP_AA5G185500, AALP_AA8G102900, AALP_AA1G335600, AALP_AA1G307300, AALP_AA1G305500, AALP_AAs73797U000400, AALP_AA4G211900, AALP_AA6G274400, AALP_AA3G375100, AALP_AA2G090700, AALP_AA4G082000, AALP_AA3G359000,
AALP_AA8G030600, AALP_AA8G370900, AALP_AA3G112500, AALP_AA4G101400, AALP_AA8G422500, AALP_AA7G212500, AALP_AA3G114400, AALP_AA6G326200, AALP_AA2G207800, AALP_AA7G168300, AALP_AA3G240300, AALP_AAs67536U000100, AALP_AA3G242300, AALP_AA2G076200, AALP_AA7G137500, AALP_AA8G056100, AALP_AA3G011500, AALP_AA4G273000, AALP_AA2G221900, AALP_AA5G199500, AALP_AA8G403600, AALP_AA2G258300, AALP_AA3G230400, AALP_AA3G224700, AALP_AA8G116200,
AALP_AA3G221200, AALP_AA8G040200, AALP_AA5G247500, AALP_AA1G286200, AALP_AA3G310700, AALP_AA8G199800, AALP_AA6G340000, AALP_AA6G049100, AALP_AA1G130400, AALP_AA4G246500, AALP_AA3G075500, AALP_AA3G170900, AALP_AA6G349800, AALP_AA1G342100, AALP_AA3G279500, AALP_AA8G041700, AALP_AA2G121800, AALP_AA1G295600, AALP_AA4G231200, AALP_AA5G159800, AALP_AA8G026200, AALP_AA3G293800, AALP_AA8G253900, AALP_AA8G507300, AALP_AA8G291100,
AALP_AA8G306400, AALP_AA5G150400, AALP_AA1G193600, AALP_AA7G172600, AALP_AA2G031400, AALP_AA5G276100, AALP_AA5G202100, AALP_AA8G359500, AALP_AA4G080700, AALP_AA3G244900, AALP_AA5G147300, AALP_AA8G253400, AALP_AA1G260000, AALP_AA1G062400, AALP_AAs41566U000200, AALP_AA8G198400, AALP_AA6G292800, AALP_AA8G513500, AALP_AA2G095900, AALP_AA1G143300, AALP_AA3G210100, AALP_AA8G267800, AALP_AA6G130900, AALP_AA4G188400, AALP_AA8G346200,
AALP_AA5G163500, AALP_AAs51321U000900, AALP_AA7G148900, AALP_AA1G188900, AALP_AA1G232100, AALP_AA8G421200, AALP_AA7G036300, AALP_AA8G432000, AALP_AA3G314600, AALP_AA3G174800, AALP_AA8G224400, AALP_AA1G202300, AALP_AA6G340300, AALP_AA8G396100, AALP_AA1G031400, AALP_AA8G394400, AALP_AA1G115900, AALP_AA2G153600, AALP_AA2G007700, AALP_AA1G038500, AALP_AA6G085200, AALP_AA8G062300, AALP_AA7G095300, AALP_AA3G015800, AALP_AA8G415300,
AALP_AA8G274400, AALP_AA8G241500, AALP_AA3G147200, AALP_AA8G199200, AALP_AAs58461U000100, AALP_AA3G076900, AALP_AA8G436400, AALP_AA3G151100, AALP_AA2G110200, AALP_AA1G110600, LIP1, AALP_AA2G046200, AALP_AA7G111300, AALP_AA1G071500, AALP_AA4G258900, AALP_AA3G216400, AALP_AA4G237100, AALP_AA8G132000, AALP_AA8G494700, AALP_AA5G033600, AALP_AA8G231600, AALP_AA8G261300, AALP_AA5G034000, AALP_AA8G156000, AALP_AA4G145400,
AALP_AA2G166200, AALP_AA7G262900, AALP_AA3G128100, AALP_AA1G113800, AALP_AA1G174400, AALP_AA7G209300, AALP_AA8G270600, AALP_AA3G010000, AALP_AA2G217600, AALP_AA1G014700, AALP_AA8G499100, AALP_AA5G230600, AALP_AA4G038600, AALP_AA7G061300, AALP_AAs65934U000800, AALP_AA8G254000, AALP_AA7G262500, AALP_AA3G125200, AALP_AA1G174600, AALP_AA8G471100, AALP_AA5G173500, AALP_AA8G165800, AALP_AA3G115600, AALP_AA1G201300, AALP_AA8G142500,
AALP_AA4G094600, AALP_AA7G020300, AALP_AA2G127400, AALP_AAs48252U000400, AALP_AA8G197800, AALP_AA1G201400, AALP_AA1G327600, AALP_AA8G387300, AALP_AA6G197600, AALP_AA5G079900, AALP_AA2G145500, AALP_AA6G119600, AALP_AA6G067100, AALP_AA5G101600, AALP_AA8G233700, AALP_AA7G277500, AALP_AA2G249300, AALP_AA2G131200, AALP_AA6G042100, AALP_AA4G262500, AALP_AA1G046000, AALP_AA6G130300, AALP_AA6G124900, AALP_AA1G347600, AALP_AA6G269000,
AALP_AA1G040500, AALP_AA3G146400, AALP_AA7G263000, AALP_AA8G210600, AALP_AA8G043500, AALP_AA8G319800, AALP_AA8G252200, AALP_AA8G288300, AALP_AA2G126700, AALP_AA3G175100, AALP_AA2G145400, AALP_AA3G373200, AALP_AA8G206800, AALP_AA3G048200, AALP_AA7G157900, AALP_AA6G041700, AALP_AA1G187500, AALP_AA8G145700, AALP_AA8G024000, AALP_AA1G186200, AALP_AA4G242900, AALP_AA4G201900, AALP_AA8G094200, AALP_AA8G045600, AALP_AA1G130500,
AALP_AAs45999U001000, AALP_AA3G086300, AALP_AA7G235400, AALP_AA5G062400, AALP_AA8G494500, AALP_AA1G015200, AALP_AA4G129700, AALP_AA1G149700, AALP_AA5G155200, AALP_AA3G142900, AALP_AA7G134800, AALP_AA3G205500, AALP_AA7G232900, AALP_AA5G224600, AALP_AAs51909U000400, AALP_AA1G131500, AALP_AA4G089600, AALP_AA3G107100, AALP_AA2G078300, AALP_AA1G157100, AALP_AA3G146600, AALP_AA8G000300, AALP_AA8G138700, AALP_AA3G079200, AALP_AA7G067400,
AALP_AA8G174400, AALP_AA5G023700, AALP_AA3G200400, AALP_AA5G268900, AALP_AAs55026U000200, AALP_AA8G262500, AALP_AA2G236700, AALP_AA8G147600, AALP_AA1G212200, AALP_AA8G340300, AALP_AA5G146900, AALP_AA7G143900, AALP_AA7G103000, AALP_AA6G217600, AALP_AA7G109100, AALP_AA5G034200, AALP_AA5G024800, AALP_AA1G287100, AALP_AA5G287600, AALP_AA8G408900, AALP_AA3G075300, AALP_AA7G125200, AALP_AA2G176600, AALP_AA2G122500, AALP_AA2G084000,
AALP_AAs41313U000200, AALP_AA4G143300, AALP_AA5G226600, AALP_AA4G168700, AALP_AA8G061000, AALP_AA1G332300, AALP_AA1G261600, AALP_AA4G037900, AALP_AA2G176800, AALP_AA8G131900, AALP_AA7G161600, AALP_AA8G185600, AALP_AA3G135000, AALP_AA6G293400, AALP_AA1G333700, AALP_AA3G226700, AALP_AA7G263500, AALP_AA2G214000, AALP_AA1G053900, AALP_AA7G181100, AALP_AA8G135000, AALP_AA4G153200, AALP_AA4G163900, AALP_AA7G159600, AALP_AA7G129200,
AALP_AA4G215700, AALP_AA6G061100, AALP_AA1G244000, AALP_AA8G423100, AALP_AA8G095400, AALP_AA4G107900, AALP_AA1G152700, AALP_AA3G083200, AALP_AA3G036900, AALP_AA1G021900, AALP_AA8G165900, AALP_AA4G161800, AALP_AA4G265500, AALP_AA8G305900, AALP_AA1G232200, AALP_AA8G104500, AALP_AA4G076600, AALP_AAs66884U000100, AALP_AA2G157100, AALP_AA2G251600, AALP_AA7G043000, AALP_AA1G232300, AALP_AA7G259500, AALP_AA8G464300, AALP_AA3G207400,
AALP_AA6G207400, AALP_AA2G166800, AALP_AA6G090500, AALP_AA3G247800, AALP_AA5G121400, AALP_AA4G135200, AALP_AA8G095700, AALP_AA8G028200, AALP_AA1G224000, AALP_AA1G041900, AALP_AA5G242300, AALP_AA1G125800, AALP_AA1G123700, AALP_AA8G423800, AALP_AA5G210900, AALP_AA4G121400, AALP_AA7G241700, AALP_AA3G229900, AALP_AA2G261100, AALP_AA7G107700, AALP_AA1G196800, AALP_AA8G348700, AALP_AA6G181200, AALP_AA3G371600, AALP_AA5G151800,
AALP_AA5G133700, AALP_AA5G282800, AALP_AA3G040000, AALP_AA6G240300, AALP_AA4G210100, AALP_AA6G152300, AALP_AA8G365300, AALP_AA8G179700, AALP_AA1G167900, AALP_AA7G150500, AALP_AA6G284300, AALP_AA8G078000, AALP_AA5G090300, AALP_AA5G033700, AALP_AA3G327900, AALP_AA4G032800, AALP_AA1G171700, AALP_AA3G362300, AALP_AA7G086500, AALP_AA5G293100, AALP_AA5G109600, AALP_AA8G371600, AALP_AA1G347800, AALP_AA3G337000, AALP_AA3G182900,
AALP_AA3G293700, AALP_AA5G072100, AALP_AA5G188400, AALP_AA5G117400, AALP_AA7G260600, AALP_AA6G261100, AALP_AA8G487600, AALP_AA8G362600, AALP_AA1G225500, AALP_AA3G366600, AALP_AA1G054100, AALP_AA5G047400, AALP_AA7G086700, AALP_AA2G024200, AALP_AA8G174300, AALP_AA2G213400, AALP_AA5G161000, AALP_AA2G166900, AALP_AA2G093100, AALP_AA7G202400, AALP_AA4G252200, AALP_AA1G285200, AALP_AA7G276000, AALP_AAs45999U000100, AALP_AA5G108400,
AALP_AA7G012500, AALP_AAs70636U001500, AALP_AA3G071200, AALP_AA5G258700, AALP_AA8G360900, AALP_AA3G188000, AALP_AA3G349100, AALP_AA8G374500, AALP_AA6G307300

Regulon: AALP_AA6G141700 targets
